Pathway: Non-homologous end-joining - Agrococcus sp. SGAir0287
KEGG pathway agg03450
Organism: Agrococcus sp. SGAir0287 (Prokaryotes > Bacteria > Actinomycetota > Agrococcus)
Genes are placed on KEGG's reference pathway by orthology. The organism may not use every step.
Class: Genetic Information Processing > Replication and repair

Genes:
C1N71_08660: Ku protein [K10979]
C1N71_08665: ATP-dependent DNA ligase [K01971; EC 6.5.1.1]
